GDP-alpha-D-mannose biosynthesis in Aspergillus tamarii

Class: Nucleotide-sugar biosynthesis. Proteins placed by automatic annotation (unreviewed entries).

Sub-pathway: alpha-D-mannose 1-phosphate from D-fructose 6-phosphate
Step 1 of 2: mannose-6-phosphate isomerase (EC 5.3.1.8). Genes: BDV40DRAFT_291324 (A0A5N6UK52), BDV40DRAFT_253388 (A0A5N6V8C8)
  D-mannose 6-phosphate = D-fructose 6-phosphate [RHEA:12356]
Step 2 of 2: phosphomannomutase (EC 5.4.2.8). Genes: BDV40DRAFT_263446 (A0A5N6UXJ5)
  alpha-D-mannose 1-phosphate = D-mannose 6-phosphate [RHEA:11140]

Sub-pathway: GDP-alpha-D-mannose from alpha-D-mannose 1-phosphate (GTP route)
Step 1 of 1: mannose-1-phosphate guanylyltransferase (EC 2.7.7.13). Genes: BDV40DRAFT_305585 (A0A5N6UEM7)
  alpha-D-mannose 1-phosphate + GTP + H(+) = GDP-alpha-D-mannose + diphosphate [RHEA:15229]
